Organism: Actinomadura mexicana. Proteins placed by automatic annotation (unreviewed entries).

Other members. Genes: pafA (SAMN06265355_107227, A0A238ZH24)

Pathway: protein pupylation (protein modification) in Actinomadura mexicana.
